# combined oxidative phosphorylation deficiency 13

Organism: Mus musculus
Source: Rat Genome Database disease ontology annotations
Evidence codes: ISO sequence orthology

A combined oxidative phosphorylation deficiency characterized by development of severe neurological impairment in the first months of life that has material basis in homozygous or compound heterozygous mutation in the PNPT1 gene on chromosome 2p16.1.

Genes annotated directly (1):
- Pnpt1 (polyribonucleotide nucleotidyltransferase 1): ISO from OMIM; ISO from ClinVar PMID:17576681

Identifier: DOID:0111467
Synonyms: COMBINED OXIDATIVE PHOSPHORYLATION DEFECT TYPE 13; COXPD13
Parent terms: is a autosomal recessive disease; is a combined oxidative phosphorylation deficiency
